# beta-Lactam resistance - Mycolicibacterium rhodesiae
KEGG pathway mrh01501
Organism: Mycolicibacterium rhodesiae (Prokaryotes > Bacteria > Actinomycetota > Mycolicibacterium)
Genes are placed on KEGG's reference pathway by orthology. The organism may not use every step.
Class: Human Diseases > Drug resistance: antimicrobial

[Interactions and regulation (reference wiring, genes placed by orthology)]
MycrhN_0798 [nagZ]/MycrhN_1491 [nagZ] indirectly inhibits MycrhN_4830 [blaI].
MycrhN_4830 [blaI] represses expression of MycrhN_5650 [penP].
MycrhN_5650 [penP] inhibits beta-Lactam antibiotics.
beta-Lactam antibiotics inhibits MycrhN_4545 [ftsI].
beta-Lactam antibiotics activates MycrhN_4829 [blaR1].
MycrhN_4829 [blaR1] inhibits MycrhN_4830 [blaI].

[Genes]
MycrhN_0798: beta-glucosidase-like glycosyl hydrolase [K01207; EC 3.2.1.52]
MycrhN_1491: beta-glucosidase-like glycosyl hydrolase [K01207; EC 3.2.1.52]
MycrhN_4829: Zn-dependent protease with chaperone function [K02172]
MycrhN_4830: putative transcriptional regulator [K02171]
MycrhN_5650: beta-lactamase class A [K17836; EC 3.5.2.6]
MycrhN_4545: cell division protein FtsI/penicillin-binding protein 2 [K03587; EC 3.4.16.4]

[Modules complete in this genome]
beta-Lactam resistance, Bla system (M00627)
